AGORA2 Clostridium acetobutylicum ATCC 824: Vitamin B12 metabolism
Organism: Clostridium acetobutylicum ATCC 824
29 reactions and 28 genes.

reaction | equation | compartment | EC | gene rule | PMID
ADCYRS: adenosylcobyric acid synthase (glutamine-hydrolysing) | Adenosyl cobyrinate diamide + 4 ATP + 4 L-glutamine + 4 Water => adenosyl-cobyric acid + 4 ADP + 4 L-glutamate + 4 proton + 4 hydrogenphosphate | cytosol | 6.3.5.10 | 272562.8.1579.peg | -
ADCPS1: adenosylcobinamide-phosphate synthase | adenosyl-cobyric acid + 1-Aminopropan-2-ol + ATP => Adenosyl cobinamide + ADP + proton + hydrogenphosphate | cytosol | 6.3.1.10 | 272562.8.1588_35.peg | -
ADOCBIK: Adenosyl cobinamide kinase | Adenosyl cobinamide + ATP => Adenosyl cobinamide phosphate + ADP + proton | cytosol | 2.7.1.156 | g.602.peg.383 or g.602.peg.332 | -
ACBIPGT: Adenosyl cobinamide phosphate guanyltransferase | Adenosyl cobinamide phosphate + GTP + proton => Adenosine-GDP-cobinamide + Diphosphate | cytosol | 2.7.1.156 | 272562.8.1577_35.peg or 272562.8.1588_35.peg | -
ADOCBLS: Adenosylcobalamin 5-phosphate synthase | Adenosine-GDP-cobinamide + N1-(alpha-D-ribosyl)-5,6-dimethylbenzimidazole => Adenosylcobalamin + GMP + proton | cytosol | 3.1.3.73 | 272562.8.1589_37.peg | -
ADOCBIK2: Adenosyl cobinamide kinase (GTP) | Adenosyl cobinamide + GTP => Adenosyl cobinamide phosphate + GDP + proton | cytosol | 2.7.1.156 | g.602.peg.383 or g.602.peg.332 | -
CBIAT: Cobinamide adenyltransferase | ATP + Cobinamide + proton <=> Adenosyl cobinamide + triphosphate(5-) | cytosol | 2.5.1.17 | - | -
ADCPS2: adenosylcobinamide-phosphate synthase | adenosyl-cobyric acid + D-1-Aminopropan-2-ol O-phosphate + ATP => Adenosyl cobinamide phosphate + ADP + proton + hydrogenphosphate | cytosol | 6.3.1.10 | 272562.8.785.peg | -
CPC3MT: precorrin-3B C17-methyltransferase | S-Adenosyl-L-methionine + cobalt-precorrin 3 => S-Adenosyl-L-homocysteine + cobalt-precorrin 4 | cytosol | 2.1.1.131 | 272562.8.1575_9.peg or 272562.8.1587_9.peg | -
P1CM: S adenosyl L methionine precorrin 1 C methyltransferase | S-Adenosyl-L-methionine + Precorrin 1 <=> S-Adenosyl-L-homocysteine + dihydrosirohydrochlorin | cytosol | - | g.602.peg.2470 | -
UPP3MT3: S adenosyl L methionine uroporphyrinogen III C methyltransferase | S-Adenosyl-L-methionine + Uroporphyrinogen III <=> S-Adenosyl-L-homocysteine + proton + Precorrin 1 | cytosol | - | g.602.peg.2470 | -
PC20M: precorrin-2 C20-methyltransferase | S-Adenosyl-L-methionine + dihydrosirohydrochlorin => S-Adenosyl-L-homocysteine + proton + Precorrin 3 A | cytosol | 2.1.1.130 | 272562.8.1584.peg | -
SHCHCC: sirohydrochlorin cobaltochelatase | Co2+ + dihydrosirohydrochlorin => cobalt-precorrin 2 + 3 proton | cytosol | 4.99.1.3 | 272562.1.peg.1530 or 272562.1.peg.750 | -
SHCHD2: sirohydrochlorin dehydrogenase (NAD) | dihydrosirohydrochlorin + Nicotinamide adenine dinucleotide => proton + Nicotinamide adenine dinucleotide - reduced + sirohydrochlorin | cytosol | 1.3.1.76, 2.1.1.107 | 272562.8.279_1.peg or 272562.8.281_2.peg | -
SHCHCC2: sirohydrochlorin cobaltochelatase, irreversible | Co2+ + sirohydrochlorin => cobalt-precorrin 2 + proton | cytosol | 4.99.1.3 | 272562.8.1578_3.peg or 272562.8.786_3.peg | -
SHCHF: sirohydrochlorin ferrochelatase | Fe2+ + sirohydrochlorin => 3 proton + Siroheme | cytosol | 2.1.1.107, 1.3.1.76, 4.99.1.4 | g.602.peg.691 or g.602.peg.3360 | -
CPC5MT2: Precorrin-5 C1-methyltransferase, step 2 | S-Adenosyl-L-methionine + Cobalt-precorrin-5b => S-Adenosyl-L-homocysteine + cobalt-precorrin 6 | cytosol | - | 272562.8.1582_13.peg | -
CPC6R: precorrin-6A reductase | cobalt-precorrin 6 + proton + Nicotinamide adenine dinucleotide phosphate - reduced => cobalt-dihydro-precorrin 6 + Nicotinamide adenine dinucleotide phosphate | cytosol | 1.3.1.54 | 272562.8.1586_15.peg | -
CPC6MT: precorrin-6Y C5,15-methyltransferase (decarboxylating) | 2 S-Adenosyl-L-methionine + cobalt-dihydro-precorrin 6 => 2 S-Adenosyl-L-homocysteine + Carbon dioxide + cobalt-precorrin 8 + proton | cytosol | 2.1.1.132 | 272562.8.787_21.peg | -
CPC8MM: precorrin-8X methylmutase | cobalt-precorrin 8 <=> Cobyrinate | cytosol | 5.4.1.2 | 272562.8.1581_24.peg | -
CYRDAS: Cob(II)yrinate a,c-diamide synthase (glutamine-hydrolysing) | 2 ATP + Cobyrinate + 2 L-glutamine + Water => 2 ADP + Cob(II)yrinate a,c diamide + 2 L-glutamate + proton + Diphosphate | cytosol | 6.3.1.- | 272562.8.1580_27.peg | -
PC17M: precorrin-3B C17-methyltransferase | S-Adenosyl-L-methionine + Precorrin 3B => S-Adenosyl-L-homocysteine + 3 proton + Precorrin 4 | cytosol | 2.1.1.131 | 272562.8.1575_9.peg or 272562.8.1587_9.peg | -
PC11M: precorrin-4 C11-methyltransferase | S-Adenosyl-L-methionine + Precorrin 4 => S-Adenosyl-L-homocysteine + proton + Precorrin 5 | cytosol | 2.1.1.133 | 272562.8.1585.peg | -
PC6AR: precorrin-6A reductase | proton + Nicotinamide adenine dinucleotide phosphate - reduced + Precorrin 6A => Nicotinamide adenine dinucleotide phosphate + Precorrin 6B | cytosol | 1.3.1.54 | 272562.8.1586_15.peg | -
PC6YM: precorrin-6Y C5,15-methyltransferase (decarboxylating) | 2 S-Adenosyl-L-methionine + Precorrin 6B => 2 S-Adenosyl-L-homocysteine + Carbon dioxide + 2 proton + Precorrin 8 | cytosol | 2.1.1.132 | 272562.8.1583_17.peg | -
PC8XM: precorrin-8X methylmutase | proton + Precorrin 8 => Hydrogenobyrinate | cytosol | 5.4.1.2 | 272562.8.1581_24.peg | -
R05224: Hydrogenobyrinate  <=> Hydrogenobyrinate a,c diamide | 2 ATP + 2 L-glutamine + Water + Hydrogenobyrinate => 2 ADP + 2 L-glutamate + proton + Hydrogenobyrinate a,c diamide + Diphosphate | cytosol | 6.3.5.9, 6.3.5.11 | 272562.8.1580_27.peg | -
RZ5PP: alpha-ribazole 5-phosphate phosphatase | N1-(5-Phospho-alpha-D-ribosyl)-5,6-dimethylbenzimidazole + Water => hydrogenphosphate + N1-(alpha-D-ribosyl)-5,6-dimethylbenzimidazole | cytosol | 3.1.3.- | g.602.peg.179 | -
THRPD: threonine-phosphate decarboxylase | proton + L-Threonine O-3-phosphate => D-1-Aminopropan-2-ol O-phosphate + Carbon dioxide | cytosol | 4.1.1.81 | 272562.8.1574.peg | -

Genes: 272562.8.1577_35.peg, 272562.8.1588_35.peg, 272562.8.785.peg, 272562.8.1579.peg, g.602.peg.383, g.602.peg.332, 272562.8.1589_37.peg, 272562.8.1575_9.peg, 272562.8.1587_9.peg, 272562.8.1582_13.peg, 272562.8.787_21.peg, 272562.8.1586_15.peg, 272562.8.1581_24.peg, 272562.8.1580_27.peg, g.602.peg.2470, 272562.8.1585.peg, 272562.8.1584.peg, 272562.8.1583_17.peg, g.602.peg.179, 272562.1.peg.1530, 272562.1.peg.750, 272562.8.1578_3.peg, 272562.8.786_3.peg, 272562.8.279_1.peg, 272562.8.281_2.peg, g.602.peg.691, g.602.peg.3360, 272562.8.1574.peg